Organism: Azonexus hydrophilus. Proteins placed by automatic annotation (unreviewed entries).

Sub-pathway: D-alanine from L-alanine
Step 1 of 1: alanine racemase (EC 5.1.1.1). Genes: BJN45_06945 (A0A1R1I898)
  L-alanine = D-alanine [RHEA:20249]

Pathway: D-alanine biosynthesis (amino-acid biosynthesis) in Azonexus hydrophilus.
